One subsystem of AGORA2 Candidatus Dorea massiliensis AP6, a genome-scale metabolic model of Candidatus Dorea massiliensis AP6, version 2.01: 152 reactions and 23 genes.

reaction | equation | compartment | EC | gene rule | PMID
1,3-propanediol dehydrogenase, reversible | 3-Hydroxypropanal + H+ + NADH <-> Propane-1,3-diol + NAD+ | cytosol | 1.1.1.202 | BN347_RS13365 | -
14-methyl-hexa-decanoyl-ACP[acyl-carrier-protein] transferase | 14-methyl-hexa-decanoyl-ACP + CoA <-> acyl carrier protein + fa12coa,Anteiso-C17:0 CoA Anteisoheptadecanoyl-CoA | cytosol | 2.3.1.180 | BN347_RS06295 | -
2-methylbutanoyl-CoA[acyl-carrier-protein] transferase | 2-methylbutanoyl-CoA(4-) + acyl carrier protein <-> 2-methylbutanoyl-ACP,2-methylbutyryl-ACP + CoA | cytosol | 2.3.1.180 | BN347_RS06295 | -
12-methyl-tetra-decanoyl-ACP[acyl-carrier-protein] transferase | 12-methyl-tetra-decanoyl-ACP + CoA <-> acyl carrier protein + fa4coa,Anteiso-C15:0 CoA Anteisopentadecanoyl-CoA | cytosol | 2.3.1.180 | BN347_RS06295 | -
2-methylpropionyl-CoA[acyl-carrier-protein] transferase | acyl carrier protein + isobutyryl-CoA(4-) <-> 2-methylpropionyl-ACP,isobutyryl-ACP + CoA | cytosol | 2.3.1.180 | BN347_RS06295 | -
14-methyl-pentadecanoyl-ACP[acyl-carrier-protein] transferase | 14-methyl-pentadecanoyl-ACP + CoA <-> acyl carrier protein + fa6coa,Iso-C16:0 CoA Isohexadecanoyl-CoA | cytosol | 2.3.1.180 | BN347_RS06295 | -
15-methyl-hexa-decanoyl-ACP[acyl-carrier-protein] transferase | 15-methyl-hexa-decanoyl-ACP + CoA <-> acyl carrier protein + fa11coa, Iso-C17:0 CoA Isoheptadecanoyl-CoA | cytosol | 2.3.1.180 | BN347_RS06295 | -
13-methyl-tetra-decanoyl-ACP[acyl-carrier-protein] transferase | 13-methyl-tetra-decanoyl-ACP + CoA <-> acyl carrier protein + fa3coa,Iso-C15:0 CoA Isopentadecanoyl-CoA | cytosol | 2.3.1.180 | BN347_RS06295 | -
12-methyl-tridecanoyl-ACP[acyl-carrier-protein] transferase | 12-methyl-tridecanoyl-ACP + CoA <-> acyl carrier protein + fa1coa,Iso-C14:0 CoA Isotetradecanoyl-CoA | cytosol | 2.3.1.180 | BN347_RS06295 | -
3-methylbutanoyl-CoA[acyl-carrier-protein] transferase | acyl carrier protein + Isovaleryl-CoA <-> 3-methylbutanoyl-ACP,isovaleryl-ACP + CoA | cytosol | 2.3.1.180 | BN347_RS06295 | -
hexadecanoyl-ACP[acyl-carrier-protein] transferase | CoA + Palmitoyl-ACP (n-C16:0ACP) <-> acyl carrier protein + Palmitoyl-CoA (n-C16:0CoA) | cytosol | 2.3.1.180 | BN347_RS06295 | -
stearyl-ACP[acyl-carrier-protein] transferase | CoA + Octadecanoyl-ACP (n-C18:0ACP) <-> acyl carrier protein + Stearoyl-CoA (n-C18:0CoA) | cytosol | 2.3.1.180 | BN347_RS06295 | -
tetradecanoyl-ACP[acyl-carrier-protein] transferase | CoA + Myristoyl-ACP (n-C14:0ACP) <-> acyl carrier protein + Tetradecanoyl-CoA (n-C14:0CoA) | cytosol | 2.3.1.180 | BN347_RS06295 | -
myristoyl-1-acylglycerol-3-phosphate O-acyltransferase | 1-tetradecanoyl-sn-glycerol 3-phosphate + Tetradecanoyl-CoA (n-C14:0CoA) -> CoA + 1,2-ditetradecanoyl-sn-glycerol 3-phosphate | cytosol | 2.3.1.51 | BN347_RS14720 or BN347_RS14545 | -
CDP-diacylglycerol synthetase (n-C14:0) | CTP + H+ + 1,2-ditetradecanoyl-sn-glycerol 3-phosphate -> CDP-1,2-ditetradecanoylglycerol + Diphosphate | cytosol | 2.7.7.41 | BN347_RS04750 | -
Phosphatidylglycerol synthase (n-C14:0) | CDP-1,2-ditetradecanoylglycerol + Glycerol 3-phosphate -> CMP + H+ + Phosphatidylglycerophosphate (ditetradecanoyl, n-C14:0) | cytosol | 2.7.8.5 | BN347_RS02085 or BN347_RS04815 | -
stearoyl-1-acylglycerol-3-phosphate O-acyltransferase | 1-octadecanoyl-sn-glycerol 3-phosphate + Stearoyl-CoA (n-C18:0CoA) -> CoA + 1,2-dioctadecanoyl-sn-glycerol 3-phosphate | cytosol | 2.3.1.51 | BN347_RS14720 or BN347_RS14545 | -
CDP-diacylglycerol synthetase (n-C18:0) | CTP + H+ + 1,2-dioctadecanoyl-sn-glycerol 3-phosphate -> CDP-1,2-dioctadecanoylglycerol + Diphosphate | cytosol | 2.7.7.41 | BN347_RS04750 | -
Phosphatidylglycerol synthase (n-C18:0) | CDP-1,2-dioctadecanoylglycerol + Glycerol 3-phosphate -> CMP + H+ + Phosphatidylglycerophosphate (dioctadecanoyl, n-C18:0) | cytosol | 2.7.8.5 | BN347_RS02085 or BN347_RS04815 | -
phosphatidylglycerol phosphate phosphatase (n-C18:0) | H2O + Phosphatidylglycerophosphate (dioctadecanoyl, n-C18:0) -> Phosphatidylglycerol (dioctadecanoyl, n-C18:0) + phosphate | cytosol | 3.1.3.27 | - | -
stearoyl-cardiolipin synthase | 2 Phosphatidylglycerol (dioctadecanoyl, n-C18:0) <-> cardiolipin (tetraoctadecanoyl, n-C18:0) + Glycerol | cytosol | 2.7.8.- | BN347_RS08735 or BN347_RS12895 | -
myristoyl-cardiolipin synthase | 2 Phosphatidylglycerol (ditetradecanoyl, n-C14:0) <-> cardiolipin (tetratetradecanoyl, n-C14:0) + Glycerol | cytosol | 2.7.8.- | BN347_RS08735 or BN347_RS12895 | -
palmitoyl-cardiolipin synthase | 2 Phosphatidylglycerol (dihexadecanoyl, n-C16:0) <-> cardiolipin (tetrahexadecanoyl, n-C16:0) + Glycerol | cytosol | 2.7.8.- | BN347_RS12895 or BN347_RS08735 | -
anteisopentadecanoyl-cardiolipin synthase | 2 Phosphatidylglycerol (12-methyl-tetradecanoyl, anteiso-C15) <-> cardiolipin (12-methyl-tetradecanoyl, anteiso-C15) + Glycerol | cytosol | 2.7.8.- | BN347_RS08735 or BN347_RS12895 | -
anteisoheptadecanoyl-cardiolipin synthase | 2 Phosphatidylglycerol (14-methyl-hexadecanoyl, anteiso-C17) <-> cardiolipin (14-methyl-hexadecanoyl, anteiso-C17) + Glycerol | cytosol | 2.7.8.- | BN347_RS12895 or BN347_RS08735 | -
isotetradecanoyl-cardiolipin synthase | 2 Phosphatidylglycerol (12-methyltridecanoyl, iso-C14) <-> cardiolipin (12-methyl-tridecanoyl, iso-C14) + Glycerol | cytosol | 2.7.8.- | BN347_RS08735 or BN347_RS12895 | -
isopentadecanoyl-cardiolipin synthase | 2 Phosphatidylglycerol (13-methyltetradecanoyl, iso-C15) <-> cardiolipin (13-methyl-tetradecanoyl, iso-C15) + Glycerol | cytosol | 2.7.8.- | BN347_RS12895 or BN347_RS08735 | -
isohexadecanoyl-cardiolipin synthase | 2 Phosphatidylglycerol (14-methylpentadecanoyl, iso-C16) <-> cardiolipin (14-methyl-pentadecanoyl, iso-C16) + Glycerol | cytosol | 2.7.8.- | BN347_RS08735 or BN347_RS12895 | -
isoheptadecanoyl-cardiolipin synthase | 2 Phosphatidylglycerol (15-methyl-hexadecanoyl, iso-C17) <-> cardiolipin (15-methyl-hexadecanoyl, iso-C17) + Glycerol | cytosol | 2.7.8.- | BN347_RS08735 or BN347_RS12895 | -
Glycerol dehydrogenase | Glycerol + NAD+ -> glycerone + H+ + NADH | cytosol | 1.1.1.6 | BN347_RS13515 | -
dihydroxyacetone kinase | ATP + glycerone -> ADP + Dihydroxyacetone phosphate + H+ | cytosol | 2.7.1.29 | BN347_RS17430 | -
Glycerol-3-Phosphate Dehydrogenase (NAD) | Glycerol 3-phosphate + NAD+ <-> Dihydroxyacetone phosphate + H+ + NADH | cytosol | 1.1.1.94 | BN347_RS12330 | -
Glycerol Kinase | ATP + Glycerol -> ADP + Glycerol 3-phosphate + H+ | cytosol | 2.7.1.30 | BN347_RS09700 or BN347_RS04905 | -
glycerol-3-phosphate acyltransferase (C12:0) | Dodecanoyl-ACP (n-C12:0ACP) + Glycerol 3-phosphate -> 1-acyl-sn-glycerol 3-phosphate(2-) + acyl carrier protein | cytosol | 2.3.1.15 | BN347_RS12335 and BN347_RS06310 | -
1-tetradecanoyl-sn-glycerol 3-phosphate O-acyltransferase (n-C12:0) | 1-acyl-sn-glycerol 3-phosphate(2-) + Dodecanoyl-ACP (n-C12:0ACP) -> acyl carrier protein + 1,2-didodecanoyl-sn-glycerol 3-phosphate | cytosol | 2.3.1.51 | BN347_RS14545 or BN347_RS14720 | -
CDP-diacylglycerol synthetase (n-C12:0) | CTP + H+ + 1,2-didodecanoyl-sn-glycerol 3-phosphate -> CDP-1,2-didodecanoylglycerol + Diphosphate | cytosol | 2.7.7.41 | BN347_RS04750 | -
Phosphatidylglycerol synthase (n-C12:0) | CDP-1,2-didodecanoylglycerol + Glycerol 3-phosphate -> CMP + H+ + Phosphatidylglycerophosphate (didodecanoyl, n-C12:0) | cytosol | 2.7.8.5 | BN347_RS04815 or BN347_RS02085 | -
Lysophospholipase L1 (2-acylglycerophosphotidate, n-C12:0) | 1-acyl-sn-glycerol 3-phosphate(2-) + H2O -> laurate + Glycerol 3-phosphate + H+ | cytosol | 3.1.1.5 | BN347_RS07355 | -
glycerol-3-phosphate acyltransferase (C14:0) | Glycerol 3-phosphate + Myristoyl-ACP (n-C14:0ACP) -> 1-tetradecanoyl-sn-glycerol 3-phosphate + acyl carrier protein | cytosol | 2.3.1.15 | BN347_RS06310 and BN347_RS12335 | -
1-tetradecanoyl-sn-glycerol 3-phosphate O-acyltransferase (n-C14:0) | 1-tetradecanoyl-sn-glycerol 3-phosphate + Myristoyl-ACP (n-C14:0ACP) -> acyl carrier protein + 1,2-ditetradecanoyl-sn-glycerol 3-phosphate | cytosol | 2.3.1.51 | BN347_RS14545 or BN347_RS14720 | -
Lysophospholipase L1 (2-acylglycerophosphotidate, n-C14:0) | 1-tetradecanoyl-sn-glycerol 3-phosphate + H2O -> Glycerol 3-phosphate + H+ + tetradecanoate (n-C14:0) | cytosol | 3.1.1.5 | BN347_RS07355 | -
glycerol-3-phosphate acyltransferase (C14:1) | Glycerol 3-phosphate + cis-tetradec-7-enoyl-[acyl-carrier protein] (n-C14:1) -> 1-tetradec-7-enoyl-sn-glycerol 3-phosphate + acyl carrier protein | cytosol | 2.3.1.15 | BN347_RS06310 and BN347_RS12335 | -
1-tetradec-7-enoyl-sn-glycerol 3-phosphate O-acyltransferase (n-C14:1) | 1-tetradec-7-enoyl-sn-glycerol 3-phosphate + cis-tetradec-7-enoyl-[acyl-carrier protein] (n-C14:1) -> acyl carrier protein + 1,2-ditetradec-7-enoyl-sn-glycerol 3-phosphate | cytosol | 2.3.1.51 | BN347_RS14720 or BN347_RS14545 | -
CDP-diacylglycerol synthetase (n-C14:1) | CTP + H+ + 1,2-ditetradec-7-enoyl-sn-glycerol 3-phosphate -> CDP-1,2-ditetradec-7-enoylglycerol + Diphosphate | cytosol | 2.7.7.41 | BN347_RS04750 | -
Phosphatidylglycerol synthase (n-C14:1) | CDP-1,2-ditetradec-7-enoylglycerol + Glycerol 3-phosphate -> CMP + H+ + Phosphatidylglycerophosphate (ditetradec-7-enoyl, n-C14:1) | cytosol | 2.7.8.5 | BN347_RS02085 or BN347_RS04815 | -
Lysophospholipase L1 (2-acylglycerophosphotidate, n-C14:1) | 1-tetradec-7-enoyl-sn-glycerol 3-phosphate + H2O -> Glycerol 3-phosphate + H+ + tetradecenoate (n-C14:1) | cytosol | 3.1.1.5 | BN347_RS07355 | -
glycerol-3-phosphate acyltransferase (C16:0) | Glycerol 3-phosphate + Palmitoyl-ACP (n-C16:0ACP) -> 1-hexadecanoyl-sn-glycerol 3-phosphate + acyl carrier protein | cytosol | 2.3.1.15 | BN347_RS12335 and BN347_RS06310 | -
palmitoyl-1-acylglycerol-3-phosphate O-acyltransferase | 1-hexadecanoyl-sn-glycerol 3-phosphate + Palmitoyl-CoA (n-C16:0CoA) -> CoA + 1,2-dihexadecanoyl-sn-glycerol 3-phosphate | cytosol | 2.3.1.51 | BN347_RS14720 or BN347_RS14545 | -
CDP-diacylglycerol synthetase (n-C16:0) | CTP + H+ + 1,2-dihexadecanoyl-sn-glycerol 3-phosphate -> CDP-1,2-dihexadecanoylglycerol + Diphosphate | cytosol | 2.7.7.41 | BN347_RS04750 | -
Phosphatidylglycerol synthase (n-C16:0) | CDP-1,2-dihexadecanoylglycerol + Glycerol 3-phosphate -> CMP + H+ + Phosphatidylglycerophosphate (dihexadecanoyl, n-C16:0) | cytosol | 2.7.8.5 | BN347_RS04815 or BN347_RS02085 | -
1-hexadecanoyl-sn-glycerol 3-phosphate O-acyltransferase (n-C16:0) | 1-hexadecanoyl-sn-glycerol 3-phosphate + Palmitoyl-ACP (n-C16:0ACP) -> acyl carrier protein + 1,2-dihexadecanoyl-sn-glycerol 3-phosphate | cytosol | 2.3.1.51 | BN347_RS14720 or BN347_RS14545 | -
Lysophospholipase L1 (2-acylglycerophosphotidate, n-C16:0) | 1-hexadecanoyl-sn-glycerol 3-phosphate + H2O -> Glycerol 3-phosphate + H+ + Hexadecanoate (n-C16:0) | cytosol | 3.1.1.5 | BN347_RS07355 | -
glycerol-3-phosphate acyltransferase (C16:1) | Glycerol 3-phosphate + cis-hexadec-9-enoyl-[acyl-carrier protein] (n-C16:1) -> 1-hexadec-9-enoyl-sn-glycerol 3-phosphate + acyl carrier protein | cytosol | 2.3.1.15 | BN347_RS12335 and BN347_RS06310 | -
1-hexadec-7-enoyl-sn-glycerol 3-phosphate O-acyltransferase (n-C16:1) | 1-hexadec-9-enoyl-sn-glycerol 3-phosphate + cis-hexadec-9-enoyl-[acyl-carrier protein] (n-C16:1) -> acyl carrier protein + 1,2-dihexadec-9-enoyl-sn-glycerol 3-phosphate | cytosol | 2.3.1.51 | BN347_RS14720 or BN347_RS14545 | -
CDP-diacylglycerol synthetase (n-C16:1) | CTP + H+ + 1,2-dihexadec-9-enoyl-sn-glycerol 3-phosphate -> CDP-1,2-dihexadec-9-enoylglycerol + Diphosphate | cytosol | 2.7.7.41 | BN347_RS04750 | -
Phosphatidylglycerol synthase (n-C16:1) | CDP-1,2-dihexadec-9-enoylglycerol + Glycerol 3-phosphate -> CMP + H+ + Phosphatidylglycerophosphate (dihexadec-9-enoyl, n-C16:1) | cytosol | 2.7.8.5 | BN347_RS04815 or BN347_RS02085 | -
Lysophospholipase L1 (2-acylglycerophosphotidate, n-C16:1) | 1-hexadec-9-enoyl-sn-glycerol 3-phosphate + H2O -> Glycerol 3-phosphate + H+ + Hexadecenoate (n-C16:1) | cytosol | 3.1.1.5 | BN347_RS07355 | -
glycerol-3-phosphate acyltransferase (C18:0) | Glycerol 3-phosphate + Octadecanoyl-ACP (n-C18:0ACP) -> 1-octadecanoyl-sn-glycerol 3-phosphate + acyl carrier protein | cytosol | 2.3.1.15 | BN347_RS06310 and BN347_RS12335 | -
1-octadecanoyl-sn-glycerol 3-phosphate O-acyltransferase (n-C18:0) | 1-octadecanoyl-sn-glycerol 3-phosphate + Octadecanoyl-ACP (n-C18:0ACP) -> acyl carrier protein + 1,2-dioctadecanoyl-sn-glycerol 3-phosphate | cytosol | 2.3.1.51 | BN347_RS14720 or BN347_RS14545 | -
Lysophospholipase L1 (2-acylglycerophosphotidate, n-C18:0) | 1-octadecanoyl-sn-glycerol 3-phosphate + H2O -> Glycerol 3-phosphate + H+ + octadecanoate (n-C18:0) | cytosol | 3.1.1.5 | BN347_RS07355 | -
glycerol-3-phosphate acyltransferase (C18:1) | Glycerol 3-phosphate + cis-octadec-11-enoyl-[acyl-carrier protein] (n-C18:1) -> 1-octadec-11-enoyl-sn-glycerol 3-phosphate + acyl carrier protein | cytosol | 2.3.1.15 | BN347_RS06310 and BN347_RS12335 | -
1-octadec-7-enoyl-sn-glycerol 3-phosphate O-acyltransferase (n-C18:1) | 1-octadec-11-enoyl-sn-glycerol 3-phosphate + cis-octadec-11-enoyl-[acyl-carrier protein] (n-C18:1) -> acyl carrier protein + 1,2-dioctadec-11-enoyl-sn-glycerol 3-phosphate | cytosol | 2.3.1.51 | BN347_RS14545 or BN347_RS14720 | -
CDP-diacylglycerol synthetase (n-C18:1) | CTP + H+ + 1,2-dioctadec-11-enoyl-sn-glycerol 3-phosphate -> CDP-1,2-dioctadec-11-enoylglycerol + Diphosphate | cytosol | 2.7.7.41 | BN347_RS04750 | -
Phosphatidylglycerol synthase (n-C18:1) | CDP-1,2-dioctadec-11-enoylglycerol + Glycerol 3-phosphate -> CMP + H+ + Phosphatidylglycerophosphate (dioctadec-11-enoyl, n-C18:1) | cytosol | 2.7.8.5 | BN347_RS04815 or BN347_RS02085 | -
Lysophospholipase L1 (2-acylglycerophosphotidate, n-C18:1) | 1-octadec-11-enoyl-sn-glycerol 3-phosphate + H2O -> Glycerol 3-phosphate + H+ + octadecenoate (n-C18:1) | cytosol | 3.1.1.5 | BN347_RS07355 | -
anteisopentadecanoyl-glycerol-3-phosphate O-acyltransferase | fa4coa,Anteiso-C15:0 CoA Anteisopentadecanoyl-CoA + Glycerol 3-phosphate + H+ -> 1-anteisopentadecanoyl-sn-glycerol 3-phosphate (12-methyl-tetradecanoyl, anteiso-C15) + CoA | cytosol | 2.3.1.15 | BN347_RS12335 and BN347_RS06310 | -
anteisopentadecanoyl-1-acylglycerol-3-phosphate O-acyltransferase | 1-anteisopentadecanoyl-sn-glycerol 3-phosphate (12-methyl-tetradecanoyl, anteiso-C15) + fa4coa,Anteiso-C15:0 CoA Anteisopentadecanoyl-CoA -> CoA + H+ + 1,2-dianteisopentadecanoyl-sn-glycerol 3-phosphate (12-methyl-tetradecanoyl, anteiso-C15) | cytosol | 2.3.1.51 | BN347_RS14545 or BN347_RS14720 | -
anteisopentadecanoyl-phosphatidate cytidylyltransferase | CTP + H+ + 1,2-dianteisopentadecanoyl-sn-glycerol 3-phosphate (12-methyl-tetradecanoyl, anteiso-C15) -> CDP-1,2-dianteisopentadecanoylglycerol (12-methyl-tetradecanoyl, anteiso-C15) + Diphosphate | cytosol | 2.7.7.41 | BN347_RS04750 | -
anteisopentadecanoyl-CDPdiacylglycerolsn-glycerol-3-phosphate 3-phosphatidyltransferase | CDP-1,2-dianteisopentadecanoylglycerol (12-methyl-tetradecanoyl, anteiso-C15) + Glycerol 3-phosphate -> CMP + H+ + Phosphatidylglycerophosphate (12-methyl-tetradecanoyl, anteiso-C15) | cytosol | 2.7.8.5 | BN347_RS02085 or BN347_RS04815 | -
anteisoheptadecanoyl-glycerol-3-phosphate O-acyltransferase | fa12coa,Anteiso-C17:0 CoA Anteisoheptadecanoyl-CoA + Glycerol 3-phosphate -> 1-anteisoheptadecanoyl-sn-glycerol 3-phosphate (14-methyl-hexadecanoyl, anteiso-C17) + CoA | cytosol | 2.3.1.15 | BN347_RS06310 and BN347_RS12335 | -
anteisoheptadecanoyl-1-acylglycerol-3-phosphate O-acyltransferase | 1-anteisoheptadecanoyl-sn-glycerol 3-phosphate (14-methyl-hexadecanoyl, anteiso-C17) + fa12coa,Anteiso-C17:0 CoA Anteisoheptadecanoyl-CoA -> CoA + 1,2-dianteisoheptadecanoyl-sn-glycerol 3-phosphate (14-methyl-hexadecanoyl, anteiso-C17) | cytosol | 2.3.1.51 | BN347_RS14545 or BN347_RS14720 | -
anteisoheptadecanoyl-phosphatidate cytidylyltransferase | CTP + H+ + 1,2-dianteisoheptadecanoyl-sn-glycerol 3-phosphate (14-methyl-hexadecanoyl, anteiso-C17) -> CDP-1,2-dianteisoheptadecanoylglycerol (14-methyl-hexadecanoyl, anteiso-C17) + Diphosphate | cytosol | 2.7.7.41 | BN347_RS04750 | -
anteisoheptadecanoyl-CDPdiacylglycerolsn-glycerol-3-phosphate 3-phosphatidyltransferase | CDP-1,2-dianteisoheptadecanoylglycerol (14-methyl-hexadecanoyl, anteiso-C17) + Glycerol 3-phosphate -> CMP + H+ + Phosphatidylglycerophosphate (14-methyl-hexadecanoyl, anteiso-C17) | cytosol | 2.7.8.5 | BN347_RS02085 or BN347_RS04815 | -
anteisoheptadecanoyl-Phosphatidylglycerophosphate phosphohydrolase | H2O + Phosphatidylglycerophosphate (14-methyl-hexadecanoyl, anteiso-C17) -> Phosphatidylglycerol (14-methyl-hexadecanoyl, anteiso-C17) + phosphate | cytosol | 3.1.3.27 | - | -
anteisoheptadecanoyl-CDPdiacylglycerol-serine O-phosphatidyltransferase | CDP-1,2-dianteisoheptadecanoylglycerol (14-methyl-hexadecanoyl, anteiso-C17) + L-serine -> CMP + H+ + Phosphatidylserine (14-methyl-hexadecanoyl, anteiso-C17) | cytosol | 2.7.8.8 | - | -
anteisoheptadecanoyl-phosphatidylserine decarboxylase | H+ + Phosphatidylserine (14-methyl-hexadecanoyl, anteiso-C17) -> CO2 + Phosphatidylethanolamine (14-methyl-hexadecanoyl, anteiso-C17) | cytosol | 4.1.1.65 | - | -
isotetradecanoyl-glycerol-3-phosphate O-acyltransferase | Glycerol 3-phosphate + H+ + fa1coa,Iso-C14:0 CoA Isotetradecanoyl-CoA -> 1-isotetradecanoyl-sn-glycerol 3-phosphate (12-methyl-tridecanoyl, iso-C14) + CoA | cytosol | 2.3.1.15 | BN347_RS12335 and BN347_RS06310 | -
isotetradecanoyl-1-acylglycerol-3-phosphate O-acyltransferase | 1-isotetradecanoyl-sn-glycerol 3-phosphate (12-methyl-tridecanoyl, iso-C14) + fa1coa,Iso-C14:0 CoA Isotetradecanoyl-CoA -> CoA + H+ + 1,2-diisotetradecanoyl-sn-glycerol 3-phosphate (12-methyl-tridecanoyl, iso-C14) | cytosol | 2.3.1.51 | BN347_RS14720 or BN347_RS14545 | -
isotetradecanoyl-phosphatidate cytidylyltransferase | CTP + H+ + 1,2-diisotetradecanoyl-sn-glycerol 3-phosphate (12-methyl-tridecanoyl, iso-C14) -> CDP-1,2-diisotetradecanoylglycerol (12-methyl-tridecanoyl, iso-C14) + Diphosphate | cytosol | 2.7.7.41 | BN347_RS04750 | -
isotetradecanoyl-CDPdiacylglycerolsn-glycerol-3-phosphate 3-phosphatidyltransferase | CDP-1,2-diisotetradecanoylglycerol (12-methyl-tridecanoyl, iso-C14) + Glycerol 3-phosphate -> CMP + H+ + Phosphatidylglycerophosphate (12-methyltridecanoyl, iso-C14) | cytosol | 2.7.8.5 | BN347_RS04815 or BN347_RS02085 | -
isopentadecanoyl-glycerol-3-phosphate O-acyltransferase | Glycerol 3-phosphate + H+ + fa3coa,Iso-C15:0 CoA Isopentadecanoyl-CoA -> 1-isopentadecanoyl-sn-glycerol 3-phosphate (13-methyl-tetradecanoyl, iso-C15) + CoA | cytosol | 2.3.1.15 | BN347_RS12335 and BN347_RS06310 | -
isopentadecanoyl-1-acylglycerol-3-phosphate O-acyltransferase | 1-isopentadecanoyl-sn-glycerol 3-phosphate (13-methyl-tetradecanoyl, iso-C15) + fa3coa,Iso-C15:0 CoA Isopentadecanoyl-CoA -> CoA + H+ + 1,2-diisopentadecanoyl-sn-glycerol 3-phosphate (13-methyl-tetradecanoyl, iso-C15) | cytosol | 2.3.1.51 | BN347_RS14545 or BN347_RS14720 | -
isopentadecanoyl-phosphatidate cytidylyltransferase | CTP + H+ + 1,2-diisopentadecanoyl-sn-glycerol 3-phosphate (13-methyl-tetradecanoyl, iso-C15) -> CDP-1,2-diisopentadecanoylglycerol (13-methyl-tetradecanoyl, iso-C15) + Diphosphate | cytosol | 2.7.7.41 | BN347_RS04750 | -
isopentadecanoyl-CDPdiacylglycerolsn-glycerol-3-phosphate 3-phosphatidyltransferase | CDP-1,2-diisopentadecanoylglycerol (13-methyl-tetradecanoyl, iso-C15) + Glycerol 3-phosphate -> CMP + H+ + Phosphatidylglycerophosphate (13-methyltetradecanoyl, iso-C15) | cytosol | 2.7.8.5 | BN347_RS02085 or BN347_RS04815 | -
isohexadecanoyl-glycerol-3-phosphate O-acyltransferase | Glycerol 3-phosphate + H+ + fa6coa,Iso-C16:0 CoA Isohexadecanoyl-CoA -> 1-isohexadecanoyl-sn-glycerol 3-phosphate (14-methyl-pentadecanoyl, iso-C16) + CoA | cytosol | 2.3.1.15 | BN347_RS12335 and BN347_RS06310 | -
isohexadecanoyl-1-acylglycerol-3-phosphate O-acyltransferase | 1-isohexadecanoyl-sn-glycerol 3-phosphate (14-methyl-pentadecanoyl, iso-C16) + fa6coa,Iso-C16:0 CoA Isohexadecanoyl-CoA -> CoA + H+ + 1,2-diisohexadecanoyl-sn-glycerol 3-phosphate (14-methyl-pentadecanoyl, iso-C16) | cytosol | 2.3.1.51 | BN347_RS14720 or BN347_RS14545 | -
isohexadecanoyl-phosphatidate cytidylyltransferase | CTP + H+ + 1,2-diisohexadecanoyl-sn-glycerol 3-phosphate (14-methyl-pentadecanoyl, iso-C16) -> CDP-1,2-diisohexadecanoylglycerol (14-methyl-pentadecanoyl, iso-C16) + Diphosphate | cytosol | 2.7.7.41 | BN347_RS04750 | -
isohexadecanoyl-CDPdiacylglycerolsn-glycerol-3-phosphate 3-phosphatidyltransferase | CDP-1,2-diisohexadecanoylglycerol (14-methyl-pentadecanoyl, iso-C16) + Glycerol 3-phosphate -> CMP + H+ + Phosphatidylglycerophosphate (14-methylpentadecanoyl, iso-C16) | cytosol | 2.7.8.5 | BN347_RS02085 or BN347_RS04815 | -
isoheptadecanoyl-glycerol-3-phosphate O-acyltransferase | Glycerol 3-phosphate + fa11coa, Iso-C17:0 CoA Isoheptadecanoyl-CoA -> 1-isoheptadecanoyl-sn-glycerol 3-phosphate (15-methyl-hexadecanoyl, iso-C17) + CoA | cytosol | 2.3.1.15 | BN347_RS06310 and BN347_RS12335 | -
isoheptadecanoyl-1-acylglycerol-3-phosphate O-acyltransferase | 1-isoheptadecanoyl-sn-glycerol 3-phosphate (15-methyl-hexadecanoyl, iso-C17) + fa11coa, Iso-C17:0 CoA Isoheptadecanoyl-CoA -> CoA + 1,2-diisoheptadecanoyl-sn-glycerol 3-phosphate (15-methyl-hexadecanoyl, iso-C17) | cytosol | 2.3.1.51 | BN347_RS14545 or BN347_RS14720 | -
isoheptadecanoyl-phosphatidate cytidylyltransferase | CTP + H+ + 1,2-diisoheptadecanoyl-sn-glycerol 3-phosphate (15-methyl-hexadecanoyl, iso-C17) -> CDP-1,2-diisoheptadecanoylglycerol (15-methyl-hexadecanoyl, iso-C17) + Diphosphate | cytosol | 2.7.7.41 | BN347_RS04750 | -
isoheptadecanoyl-CDPdiacylglycerolsn-glycerol-3-phosphate 3-phosphatidyltransferase | CDP-1,2-diisoheptadecanoylglycerol (15-methyl-hexadecanoyl, iso-C17) + Glycerol 3-phosphate -> CMP + H+ + Phosphatidylglycerophosphate (15-methyl-hexadecanoyl, iso-C17) | cytosol | 2.7.8.5 | BN347_RS02085 or BN347_RS04815 | -
isoheptadecanoyl-Phosphatidylglycerophosphate phosphohydrolase | H2O + Phosphatidylglycerophosphate (15-methyl-hexadecanoyl, iso-C17) -> Phosphatidylglycerol (15-methyl-hexadecanoyl, iso-C17) + phosphate | cytosol | 3.1.3.27 | - | -
isoheptadecanoyl-CDPdiacylglycerol-serine O-phosphatidyltransferase | CDP-1,2-diisoheptadecanoylglycerol (15-methyl-hexadecanoyl, iso-C17) + L-serine -> CMP + H+ + Phosphatidylserine (15-methyl-hexadecanoyl, iso-C17) | cytosol | 2.7.8.8 | - | -
isoheptadecanoyl-phosphatidylserine decarboxylase | H+ + Phosphatidylserine (15-methyl-hexadecanoyl, iso-C17) -> CO2 + Phosphatidylethanolamine (15-methyl-hexadecanoyl, iso-C17) | cytosol | 4.1.1.65 | - | -
glycerol-3-phosphate cytidylyltransferase | CTP + Glycerol 3-phosphate + H+ -> CDPglycerol + Diphosphate | cytosol | 2.7.7.39 | BN347_RS05365 | -
glycerol-3-phosphate dehydrogenase (NADP) | Glycerol 3-phosphate + NADP+ -> Dihydroxyacetone phosphate + H+ + NADPH | cytosol | 1.1.1.94 | BN347_RS12330 | -
Phosphatidylserine syntase (n-C18:0) | CDP-1,2-dioctadecanoylglycerol + L-serine -> CMP + H+ + phosphatidylserine (dioctadecanoyl, n-C18:0) | cytosol | 2.7.8.8 | - | -
Phosphatidylserine decarboxylase (n-C18:0) | H+ + phosphatidylserine (dioctadecanoyl, n-C18:0) -> CO2 + phosphatidylethanolamine (dioctadecanoyl, n-C18:0) | cytosol | 4.1.1.65 | - | -
apolipoprotein N acyl transferase | Acetyl-CoA + H2O + 2,3,4,5-Tetrahydrodipicolinate <-> N Acetyl L 2 amino 6 oxopimelate + CoA | cytosol | 2.3.1.- | BN347_RS01710 | -
6-carboxyhexanoate-CoA ligase | ATP + CoA + Pimelate -> AMP + Pimeloyl-CoA + Diphosphate | cytosol | 6.2.1.14 | BN347_RS03995 | -
diacylglycerol kinase (n-C12:0) | 1,2-Diacyl-sn-glycerol (didodecanoyl, n-C12:0) + ATP -> ADP + H+ + 1,2-didodecanoyl-sn-glycerol 3-phosphate | cytosol | 2.7.1.107 | BN347_RS02880 | -
diacylglycerol kinase (n-C14:0) | 1,2-Diacyl-sn-glycerol (ditetradecanoyl, n-C14:0) + ATP -> ADP + H+ + 1,2-ditetradecanoyl-sn-glycerol 3-phosphate | cytosol | 2.7.1.107 | BN347_RS02880 | -
diacylglycerol kinase (n-C14:1) | 1,2-Diacyl-sn-glycerol (ditetradec-7-enoyl, n-C14:1) + ATP -> ADP + H+ + 1,2-ditetradec-7-enoyl-sn-glycerol 3-phosphate | cytosol | 2.7.1.107 | BN347_RS02880 | -
diacylglycerol kinase (n-C16:0) | 1,2-Diacyl-sn-glycerol (dihexadecanoyl, n-C16:0) + ATP -> ADP + H+ + 1,2-dihexadecanoyl-sn-glycerol 3-phosphate | cytosol | 2.7.1.107 | BN347_RS02880 | -
diacylglycerol kinase (n-C16:1) | 1,2-Diacyl-sn-glycerol (dihexadec-9-enoyl, n-C16:1) + ATP -> ADP + H+ + 1,2-dihexadec-9-enoyl-sn-glycerol 3-phosphate | cytosol | 2.7.1.107 | BN347_RS02880 | -
diacylglycerol kinase (n-C18:0) | 1,2-Diacyl-sn-glycerol (dioctadecanoyl, n-C18:0) + ATP -> ADP + H+ + 1,2-dioctadecanoyl-sn-glycerol 3-phosphate | cytosol | 2.7.1.107 | BN347_RS02880 | -
diacylglycerol kinase (n-C18:1) | 1,2-Diacyl-sn-glycerol (dioctadec-11-enoyl, n-C18:1) + ATP -> ADP + H+ + 1,2-dioctadec-11-enoyl-sn-glycerol 3-phosphate | cytosol | 2.7.1.107 | BN347_RS02880 | -
Glycerophosphodiester Phosphodiesterase (Glycerophosphocholine) | sn-Glycero-3-phosphocholine + H2O -> Choline + Glycerol 3-phosphate + H+ | cytosol | 3.1.4.2, 3.1.4.46 | BN347_RS09695 or BN347_RS06620 | -
anteisoheptadecanoyl-Diacylglycerol kinase | 1,2-Dianteisoheptadecanoyl-sn-glycerol + ATP -> ADP + H+ + 1,2-dianteisoheptadecanoyl-sn-glycerol 3-phosphate (14-methyl-hexadecanoyl, anteiso-C17) | cytosol | 2.7.1.107 | BN347_RS02880 | -
anteisopentadecanoyl-Diacylglycerol kinase | 1,2-Dianteisopentadecanoyl-sn-glycerol + ATP -> ADP + H+ + 1,2-dianteisopentadecanoyl-sn-glycerol 3-phosphate (12-methyl-tetradecanoyl, anteiso-C15) | cytosol | 2.7.1.107 | BN347_RS02880 | -
isoheptadecanoyl-Diacylglycerol kinase | 1,2-Diisoheptadecanoyl-sn-glycerol + ATP -> ADP + H+ + 1,2-diisoheptadecanoyl-sn-glycerol 3-phosphate (15-methyl-hexadecanoyl, iso-C17) | cytosol | 2.7.1.107 | BN347_RS02880 | -
isohexadecanoyl-Diacylglycerol kinase | 1,2-Diisohexadecanoyl-sn-glycerol + ATP -> ADP + H+ + 1,2-diisohexadecanoyl-sn-glycerol 3-phosphate (14-methyl-pentadecanoyl, iso-C16) | cytosol | 2.7.1.107 | BN347_RS02880 | -
isopentadecanoyl-Diacylglycerol kinase | 1,2-Diisopentadecanoyl-sn-glycerol + ATP -> ADP + H+ + 1,2-diisopentadecanoyl-sn-glycerol 3-phosphate (13-methyl-tetradecanoyl, iso-C15) | cytosol | 2.7.1.107 | BN347_RS02880 | -
isotetradecanoyl-Diacylglycerol kinase | 1,2-Diisotetradecanoyl-sn-glycerol + ATP -> ADP + H+ + 1,2-diisotetradecanoyl-sn-glycerol 3-phosphate (12-methyl-tridecanoyl, iso-C14) | cytosol | 2.7.1.107 | BN347_RS02880 | -
Lysophospholipase L1 (2-acylglycerophosphoethanolamine, n-C12:0) | 1-Acyl-sn-glycero-3-phosphoethanolamine (n-C12:0) + H2O -> laurate + sn-Glycero-3-phosphoethanolamine + H+ | cytosol | 3.1.1.5 | BN347_RS07355 | -
Glycerophosphodiester phosphodiesterase (Glycerophosphoethanolamine) | sn-Glycero-3-phosphoethanolamine + H2O -> Ethanolamine + Glycerol 3-phosphate + H+ | cytosol | 3.1.4.46 | BN347_RS06620 or BN347_RS09695 | -
Lysophospholipase L1 (2-acylglycerophosphoethanolamine, n-C14:0) | 1-Acyl-sn-glycero-3-phosphoethanolamine (n-C14:0) + H2O -> sn-Glycero-3-phosphoethanolamine + H+ + tetradecanoate (n-C14:0) | cytosol | 3.1.1.5 | BN347_RS07355 | -
Lysophospholipase L1 (2-acylglycerophosphoethanolamine, n-C14:1) | 1-Acyl-sn-glycero-3-phosphoethanolamine (n-C14:1) + H2O -> sn-Glycero-3-phosphoethanolamine + H+ + tetradecenoate (n-C14:1) | cytosol | 3.1.1.5 | BN347_RS07355 | -
Lysophospholipase L1 (2-acylglycerophosphoethanolamine, n-C16:0) | 1-Acyl-sn-glycero-3-phosphoethanolamine (n-C16:0) + H2O -> sn-Glycero-3-phosphoethanolamine + H+ + Hexadecanoate (n-C16:0) | cytosol | 3.1.1.5 | BN347_RS07355 | -
Lysophospholipase L1 (2-acylglycerophosphoethanolamine, n-C16:1) | 1-Acyl-sn-glycero-3-phosphoethanolamine (n-C16:1) + H2O -> sn-Glycero-3-phosphoethanolamine + H+ + Hexadecenoate (n-C16:1) | cytosol | 3.1.1.5 | BN347_RS07355 | -
Lysophospholipase L1 (2-acylglycerophosphoethanolamine, n-C18:0) | 1-Acyl-sn-glycero-3-phosphoethanolamine (n-C18:0) + H2O -> sn-Glycero-3-phosphoethanolamine + H+ + octadecanoate (n-C18:0) | cytosol | 3.1.1.5 | BN347_RS07355 | -
Lysophospholipase L1 (2-acylglycerophosphoethanolamine, n-C18:1) | 1-Acyl-sn-glycero-3-phosphoethanolamine (n-C18:1) + H2O -> sn-Glycero-3-phosphoethanolamine + H+ + octadecenoate (n-C18:1) | cytosol | 3.1.1.5 | BN347_RS07355 | -
Lysophospholipase L1 (2-acylglycerophosphoglycerol, n-C12:0) | 1-Acyl-sn-glycero-3-phosphoglycerol (n-C12:0) + H2O -> laurate + Glycerophosphoglycerol + H+ | cytosol | 3.1.1.5 | BN347_RS07355 | -
Glycerophosphodiester phosphodiesterase (Glycerophosphoglycerol) | Glycerophosphoglycerol + H2O -> Glycerol 3-phosphate + Glycerol + H+ | cytosol | 3.1.4.46 | BN347_RS09695 or BN347_RS06620 | -
Lysophospholipase L1 (2-acylglycerophosphoglycerol, n-C14:0) | 1-Acyl-sn-glycero-3-phosphoglycerol (n-C14:0) + H2O -> Glycerophosphoglycerol + H+ + tetradecanoate (n-C14:0) | cytosol | 3.1.1.5 | BN347_RS07355 | -
Lysophospholipase L1 (2-acylglycerophosphoglycerol, n-C14:1) | 1-Acyl-sn-glycero-3-phosphoglycerol (n-C14:1) + H2O -> Glycerophosphoglycerol + H+ + tetradecenoate (n-C14:1) | cytosol | 3.1.1.5 | BN347_RS07355 | -
Lysophospholipase L1 (2-acylglycerophosphoglycerol, n-C16:0) | 1-Acyl-sn-glycero-3-phosphoglycerol (n-C16:0) + H2O -> Glycerophosphoglycerol + H+ + Hexadecanoate (n-C16:0) | cytosol | 3.1.1.5 | BN347_RS07355 | -
Lysophospholipase L1 (2-acylglycerophosphoglycerol, n-C16:1) | 1-Acyl-sn-glycero-3-phosphoglycerol (n-C16:1) + H2O -> Glycerophosphoglycerol + H+ + Hexadecenoate (n-C16:1) | cytosol | 3.1.1.5 | BN347_RS07355 | -
Lysophospholipase L1 (2-acylglycerophosphoglycerol, n-C18:0) | 1-Acyl-sn-glycero-3-phosphoglycerol (n-C18:0) + H2O -> Glycerophosphoglycerol + H+ + octadecanoate (n-C18:0) | cytosol | 3.1.1.5 | BN347_RS07355 | -
Lysophospholipase L1 (2-acylglycerophosphoglycerol, n-C18:1) | 1-Acyl-sn-glycero-3-phosphoglycerol (n-C18:1) + H2O -> Glycerophosphoglycerol + H+ + octadecenoate (n-C18:1) | cytosol | 3.1.1.5 | BN347_RS07355 | -
Lysophospholipase L2 (2-acylglycerophosphotidate, n-C12:0) | 2-dodecanoyl-sn-glycerol 3-phosphate + H2O -> laurate + Glycerol 3-phosphate + 2 H+ | cytosol | 3.1.1.5 | BN347_RS07355 | -
Lysophospholipase L2 (2-acylglycerophosphotidate, n-C14:0) | 2-tetradecanoyl-sn-glycerol 3-phosphate + H2O -> Glycerol 3-phosphate + 2 H+ + tetradecanoate (n-C14:0) | cytosol | 3.1.1.5 | BN347_RS07355 | -
Lysophospholipase L2 (2-acylglycerophosphotidate, n-C14:1) | 2-tetradec-7-enoyl-sn-glycerol 3-phosphate + H2O -> Glycerol 3-phosphate + 2 H+ + tetradecenoate (n-C14:1) | cytosol | 3.1.1.5 | BN347_RS07355 | -
Lysophospholipase L2 (2-acylglycerophosphotidate, n-C16:0) | 2-hexadecanoyl-sn-glycerol 3-phosphate + H2O -> Glycerol 3-phosphate + 2 H+ + Hexadecanoate (n-C16:0) | cytosol | 3.1.1.5 | BN347_RS07355 | -
Lysophospholipase L2 (2-acylglycerophosphotidate, n-C16:1) | 2-hexadec-9-enoyl-sn-glycerol 3-phosphate + H2O -> Glycerol 3-phosphate + 2 H+ + Hexadecenoate (n-C16:1) | cytosol | 3.1.1.5 | BN347_RS07355 | -
Lysophospholipase L2 (2-acylglycerophosphotidate, n-C18:0) | 2-octadecanoyl-sn-glycerol 3-phosphate + H2O -> Glycerol 3-phosphate + 2 H+ + octadecanoate (n-C18:0) | cytosol | 3.1.1.5 | BN347_RS07355 | -
Lysophospholipase L2 (2-acylglycerophosphotidate, n-C18:1) | 2-octadec-11-enoyl-sn-glycerol 3-phosphate + H2O -> Glycerol 3-phosphate + 2 H+ + octadecenoate (n-C18:1) | cytosol | 3.1.1.5 | BN347_RS07355 | -
Lysophospholipase L2 (2-acylglycerophosphoethanolamine, n-C12:0) | 2-Acyl-sn-glycero-3-phosphoethanolamine (n-C12:0) + H2O -> laurate + sn-Glycero-3-phosphoethanolamine + H+ | cytosol | 3.1.1.5 | BN347_RS07355 | -
Lysophospholipase L2 (2-acylglycerophosphoethanolamine, n-C14:0) | 2-Acyl-sn-glycero-3-phosphoethanolamine (n-C14:0) + H2O -> sn-Glycero-3-phosphoethanolamine + H+ + tetradecanoate (n-C14:0) | cytosol | 3.1.1.5 | BN347_RS07355 | -
Lysophospholipase L2 (2-acylglycerophosphoethanolamine, n-C14:1) | 2-Acyl-sn-glycero-3-phosphoethanolamine (n-C14:1) + H2O -> sn-Glycero-3-phosphoethanolamine + H+ + tetradecenoate (n-C14:1) | cytosol | 3.1.1.5 | BN347_RS07355 | -
Lysophospholipase L2 (2-acylglycerophosphoethanolamine, n-C16:0) | 2-Acyl-sn-glycero-3-phosphoethanolamine (n-C16:0) + H2O -> sn-Glycero-3-phosphoethanolamine + H+ + Hexadecanoate (n-C16:0) | cytosol | 3.1.1.5 | BN347_RS07355 | -
Lysophospholipase L2 (2-acylglycerophosphoethanolamine, n-C16:1) | 2-Acyl-sn-glycero-3-phosphoethanolamine (n-C16:1) + H2O -> sn-Glycero-3-phosphoethanolamine + H+ + Hexadecenoate (n-C16:1) | cytosol | 3.1.1.5 | BN347_RS07355 | -
Lysophospholipase L2 (2-acylglycerophosphoethanolamine, n-C18:0) | 2-Acyl-sn-glycero-3-phosphoethanolamine (n-C18:0) + H2O -> sn-Glycero-3-phosphoethanolamine + H+ + octadecanoate (n-C18:0) | cytosol | 3.1.1.5 | BN347_RS07355 | -
Lysophospholipase L2 (2-acylglycerophosphoethanolamine, n-C18:1) | 2-Acyl-sn-glycero-3-phosphoethanolamine (n-C18:1) + H2O -> sn-Glycero-3-phosphoethanolamine + H+ + octadecenoate (n-C18:1) | cytosol | 3.1.1.5 | BN347_RS07355 | -
Lysophospholipase L2 (2-acylglycerophosphoglycerol, n-C12:0) | 2-Acyl-sn-glycero-3-phosphoglycerol (n-C12:0) + H2O -> laurate + Glycerophosphoglycerol + H+ | cytosol | 3.1.1.5 | BN347_RS07355 | -
Lysophospholipase L2 (2-acylglycerophosphoglycerol, n-C14:0) | 2-Acyl-sn-glycero-3-phosphoglycerol (n-C14:0) + H2O -> Glycerophosphoglycerol + H+ + tetradecanoate (n-C14:0) | cytosol | 3.1.1.5 | BN347_RS07355 | -
Lysophospholipase L2 (2-acylglycerophosphoglycerol, n-C14:1) | 2-Acyl-sn-glycero-3-phosphoglycerol (n-C14:1) + H2O -> Glycerophosphoglycerol + H+ + tetradecenoate (n-C14:1) | cytosol | 3.1.1.5 | BN347_RS07355 | -
Lysophospholipase L2 (2-acylglycerophosphoglycerol, n-C16:0) | 2-Acyl-sn-glycero-3-phosphoglycerol (n-C16:0) + H2O -> Glycerophosphoglycerol + H+ + Hexadecanoate (n-C16:0) | cytosol | 3.1.1.5 | BN347_RS07355 | -
Lysophospholipase L2 (2-acylglycerophosphoglycerol, n-C16:1) | 2-Acyl-sn-glycero-3-phosphoglycerol (n-C16:1) + H2O -> Glycerophosphoglycerol + H+ + Hexadecenoate (n-C16:1) | cytosol | 3.1.1.5 | BN347_RS07355 | -
Lysophospholipase L2 (2-acylglycerophosphoglycerol, n-C18:0) | 2-Acyl-sn-glycero-3-phosphoglycerol (n-C18:0) + H2O -> Glycerophosphoglycerol + H+ + octadecanoate (n-C18:0) | cytosol | 3.1.1.5 | BN347_RS07355 | -
Lysophospholipase L2 (2-acylglycerophosphoglycerol, n-C18:1) | 2-Acyl-sn-glycero-3-phosphoglycerol (n-C18:1) + H2O -> Glycerophosphoglycerol + H+ + octadecenoate (n-C18:1) | cytosol | 3.1.1.5 | BN347_RS07355 | -

Subsystem: Glycerophospholipid metabolism